Organism: Prosthecodimorpha hirschii. Proteins placed by automatic annotation (unreviewed entries).

Sub-pathway: lipid IV(A) from (3R)-3-hydroxytetradecanoyl-[acyl-carrier-protein] and UDP-N-acetyl-alpha-D-glucosamine
Step 1 of 6: acyl-[acyl-carrier-protein]--UDP-N-acetylglucosamine O-acyltransferase (EC 2.3.1.129). Genes: lpxA (ABB55_25790, A0A0P6VVF4)
  a (3R)-hydroxyacyl-[ACP] + UDP-N-acetyl-alpha-D-glucosamine = a UDP-3-O-[(3R)-3-hydroxyacyl]-N-acetyl-alpha-D-glucosamine + holo-[ACP] [RHEA:67812]
Step 2 of 6: UDP-3-O-acyl-N-acetylglucosamine deacetylase (EC 3.5.1.108). Genes: lpxC (ABB55_03640, A0A0P6VHC4)
  a UDP-3-O-[(3R)-3-hydroxyacyl]-N-acetyl-alpha-D-glucosamine + H2O = a UDP-3-O-[(3R)-3-hydroxyacyl]-alpha-D-glucosamine + acetate [RHEA:67816]
Step 6 of 6: tetraacyldisaccharide 4'-kinase (EC 2.7.1.130). Genes: lpxK (ABB55_20120, A0A0P6VN40)
  a lipid A disaccharide + ATP = a lipid IVA + ADP + H(+) [RHEA:67840]

Pathway: lipid IV(A) biosynthesis (glycolipid biosynthesis) in Prosthecodimorpha hirschii.
